A KEGG organism pathway
Organism: Kazachstania africana (Eukaryotes > Fungi > Ascomycetes > Saccharomycetes)
Derived from the reference map by orthology, which does not show that the pathway is active here.

## Interactions and regulation (reference wiring, genes placed by orthology)
Key: -> activation, -| inhibition, => induced expression, =| repressed expression, --- binding, -+- dissociation, ..> indirect effect, -/- lost interaction, ... state change.
Sirolimus (JAN/USAN/INN) is linked to KAFR0A08100/KAFR0E00310 (relation type not given)
KAFR0A08100/KAFR0E00310 -> the complex of KAFR0H02100 + KAFR0A05120 + KAFR0B06270
the complex of KAFR0H02100 + KAFR0A05120 + KAFR0B06270 => KAFR0D02250
KAFR0A08220/KAFR0C01500/KAFR0L00450 -> KAFR0G01080 (indirect effect)
KAFR0G01080 -> KAFR0A01420 (phosphorylation)
KAFR0A01420 -> KAFR0A03710 (phosphorylation)
KAFR0A03710 -> KAFR0E01810 (phosphorylation)
KAFR0E01810 -> KAFR0D02250 (indirect effect)
KAFR0D02240 -| KAFR0J00700 (indirect effect)
KAFR0J00700 -> KAFR0G01810 (indirect effect)
KAFR0G01810 -> KAFR0B02980 (phosphorylation)
KAFR0B02980 -> KAFR0A02560 group (KAFR0A02560, KAFR0K01310, KAFR0C06020, KAFR0F03200) (indirect effect)
KAFR0A02560 group -> KAFR0D02250 (phosphorylation)
KAFR0K02060 -> KAFR0D02250
KAFR0D02250 -> KAFR0K01880/KAFR0L01800
KAFR0B01370 -> KAFR0H03650
KAFR0H03650 -> KAFR0H01060
the complex of KAFR0F04220 + KAFR0K00780 + KAFR0A05190 + KAFR0C06400 -> KAFR0H03650

## Genes
KAFR0A08100 (KAFR_0A08100): hypothetical protein [K07203; EC 2.7.11.1]
KAFR0E00310 (KAFR_0E00310): hypothetical protein [K07203; EC 2.7.11.1]
KAFR0H02100 (KAFR_0H02100): hypothetical protein [K11088]
KAFR0A05120 (KAFR_0A05120): hypothetical protein [K11644]
KAFR0B06270 (KAFR_0B06270): hypothetical protein [K09243]
KAFR0D02250 (KAFR_0D02250): hypothetical protein [K17984]
KAFR0K02060 (KAFR_0K02060): hypothetical protein [K08955; EC 3.4.24.-]
KAFR0A08220 (KAFR_0A08220): hypothetical protein [K11244]
KAFR0C01500 (KAFR_0C01500): hypothetical protein [K11244]
KAFR0L00450 (KAFR_0L00450): hypothetical protein [K11244]
KAFR0G01080 (KAFR_0G01080): hypothetical protein [K02677; EC 2.7.11.13]
KAFR0A01420 (KAFR_0A01420): hypothetical protein [K11229; EC 2.7.11.25]
KAFR0A03710 (KAFR_0A03710): hypothetical protein [K08294; EC 2.7.12.2]
KAFR0E01810 (KAFR_0E01810): hypothetical protein [K04464; EC 2.7.11.24]
KAFR0D02240 (KAFR_0D02240): hypothetical protein [K11231; EC 2.7.13.3]
KAFR0J00700 (KAFR_0J00700): hypothetical protein [K11233]
KAFR0G01810 (KAFR_0G01810): hypothetical protein [K11227; EC 2.7.12.2]
KAFR0B02980 (KAFR_0B02980): hypothetical protein [K04441; EC 2.7.11.24]
KAFR0A02560 (KAFR_0A02560): hypothetical protein [K03097; EC 2.7.11.1]
KAFR0K01310 (KAFR_0K01310): hypothetical protein [K03097; EC 2.7.11.1]
KAFR0C06020 (KAFR_0C06020): hypothetical protein [K03115]
KAFR0F03200 (KAFR_0F03200): hypothetical protein [K03115]
KAFR0B01370 (KAFR_0B01370): hypothetical protein [K17969]
KAFR0H03650 (KAFR_0H03650): hypothetical protein [K17065; EC 3.6.5.5]
KAFR0H01060 (KAFR_0H01060): hypothetical protein [K08330]
KAFR0F04220 (KAFR_0F04220): hypothetical protein [K17775]
KAFR0K00780 (KAFR_0K00780): hypothetical protein [K17774]
KAFR0A05190 (KAFR_0A05190): hypothetical protein [K17765]
KAFR0C06400 (KAFR_0C06400): hypothetical protein [K17764]
KAFR0K01880 (KAFR_0K01880): hypothetical protein [K08341]
KAFR0L01800 (KAFR_0L01800): hypothetical protein [K08341]
KAFR0C03010 (KAFR_0C03010): hypothetical protein [K08269; EC 2.7.11.1]
KAFR0A06270 (KAFR_0A06270): hypothetical protein [K19717]
KAFR0F03960 (KAFR_0F03960): hypothetical protein [K19717]
KAFR0F04280 (KAFR_0F04280): hypothetical protein [K19708; EC 3.1.3.16, 3.1.3.43]
KAFR0B06280 (KAFR_0B06280): hypothetical protein [K00889; EC 2.7.1.68]
KAFR0H01810 (KAFR_0H01810): hypothetical protein [K00889; EC 2.7.1.68]
KAFR0E02360 (KAFR_0E02360): hypothetical protein [K02332; EC 2.7.7.7]
KAFR0A05400 (KAFR_0A05400): hypothetical protein [K17800]
KAFR0D01390 (KAFR_0D01390): hypothetical protein [K17800]
KAFR0B02370 (KAFR_0B02370): hypothetical protein [K11841; EC 3.4.19.12]
KAFR0C04820 (KAFR_0C04820): hypothetical protein [K19718]

Name of this pathway: Mitophagy - yeast - Kazachstania africana
KEGG pathway kaf04139
Class: Cellular Processes > Transport and catabolism
